Tyrosine metabolism - Planococcus kocurii
KEGG pathway pku00350
Organism: Planococcus kocurii (Prokaryotes > Bacteria > Bacilli > Planococcus)
The steps and any description are KEGG's general ones. This genome's genes are matched to them by orthology.
Class: Metabolism > Amino acid metabolism

Reactions
  L-Tyrosine <=> 3-(4-Hydroxyphenyl)pyruvate. L-Tyrosine + 2-Oxoglutarate <=> 3-(4-Hydroxyphenyl)pyruvate + L-Glutamate (R00734, EC 2.6.1.1, 2.6.1.9). Catalysed by aspartate aminotransferase: AUO94_06905; histidinol-phosphate aminotransferase: AUO94_15605.
  Succinate semialdehyde => Succinate. Succinate semialdehyde + NAD+ + H2O <=> Succinate + NADH + H+ (R00713, EC 1.2.1.16). Catalysed by succinate-semialdehyde dehydrogenase / glutarate-semialdehyde dehydrogenase: gabD (AUO94_04805).
  Succinate semialdehyde => Succinate. Succinate semialdehyde + NADP+ + H2O <=> Succinate + NADPH + H+ (R00714, EC 1.2.1.16, 1.2.1.79). Catalysed by succinate-semialdehyde dehydrogenase / glutarate-semialdehyde dehydrogenase: gabD.
  3,4-Dihydroxyphenylethyleneglycol <=> 3,4-Dihydroxymandelaldehyde. 3,4-Dihydroxyphenylethyleneglycol + NAD+ <=> 3,4-Dihydroxymandelaldehyde + NADH + H+ (R04880, EC 1.1.1.1). Catalysed by S-(hydroxymethyl)glutathione dehydrogenase / alcohol dehydrogenase: AUO94_07520, AUO94_03115.

Compounds on the reference map, across all species
Pyruvate; Succinate; L-Tyrosine; Fumarate; Phenol; Acetoacetate; Succinate semialdehyde; 3,4-Dihydroxy-L-phenylalanine; Tyramine; Hydroquinone; Homogentisate; L-Noradrenaline; 2,5-Dihydroxybenzoate; 4-Hydroxyphenylacetate; L-Adrenaline; 4-Coumarate; Dopaquinone; 4-Maleylacetoacetate; 3,5-Diiodo-L-tyrosine; 4-Fumarylacetoacetate; 3,4-Dihydroxyphenylacetate; 3-(4-Hydroxyphenyl)pyruvate; Maleic acid; L-Dopachrome; Thyroxine; Rosmarinate; Maleylpyruvate; N-Methyltyramine; Triiodothyronine; 3-Fumarylpyruvate; 3-Iodo-L-tyrosine; 2-Oxohept-3-enedioate; 4-Chlorophenylacetate; Dopamine; 4-Hydroxyphenylacetaldehyde; (R)-3-(4-Hydroxyphenyl)lactate; 3,4-Dihydroxyphenylacetaldehyde; 3-(3,4-Dihydroxyphenyl)pyruvate; 5-Carboxy-2-oxohept-3-enedioate; 5,6-Dihydroxyindole-2-carboxylate; 5-Carboxymethyl-2-hydroxymuconate; 3-Amino-3-(4-hydroxyphenyl)propanoate; 2-Hydroxy-5-carboxymethylmuconate semialdehyde; 4-(L-Alanin-3-yl)-2-hydroxy-cis,cis-muconate 6-semialdehyde; 5-(L-Alanin-3-yl)-2-hydroxy-cis,cis-muconate 6-semialdehyde; 4-Hydroxyphenylacetyl-CoA; 2-Hydroxy-3-(4-hydroxyphenyl)propenoate; 3,4-Dihydroxyphenylethyleneglycol; 3,4-Dihydroxymandelaldehyde; 5,6-Dihydroxyindole; Indole-5,6-quinone; 3,4-Dihydroxymandelate; 3-Methoxy-4-hydroxyphenylacetaldehyde; Homovanillate; 3-Methoxy-4-hydroxyphenylglycolaldehyde; 3-Methoxy-4-hydroxymandelate; Gentisate aldehyde; 3-Methoxytyramine; L-Metanephrine; L-Normetanephrine; 3-Hydroxyphenylacetate; 3-Methoxy-4-hydroxyphenylethyleneglycol; 4-Hydroxyphenylacetylglutamic acid; p-Hydroxyphenylacetylglycine; 2-Hydroxyhepta-2,4-dienedioate; 2-Carboxy-2,3-dihydro-5,6-dihydroxyindole; 4-Hydroxyphenylethanol; Salidroside; Stizolobate; Stizolobinate; Hordenine; 2,4-Dihydroxyhept-2-enedioate; 3,4-Dihydroxyphenylpropanoate; Cysteinyldopa; Phaeomelanin; Eumelanin; 5,6-Indolequinone-2-carboxylic acid; (R)-3-(3,4-Dihydroxyphenyl)lactate

Related pathways
  Citrate cycle (TCA cycle); Phenylalanine metabolism; Phenylalanine, tyrosine and tryptophan biosynthesis; Pyruvate metabolism; Butanoate metabolism
